Organism: Brassica napus
Source: MapMan bin assignment (PLAZA 5.0)

Genes assigned to this bin (4):
A06p08560 A08p32420 C05p10180 C08p15910

MapMan bin: Cytoskeleton organisation > microfilament network > actin polymerisation > Arp2/3 actin polymerization initiation complex > component Arp3
Identifier: 20.2.2.1.2
Parent bin: Cytoskeleton organisation > microfilament network > actin polymerisation > Arp2/3 actin polymerization initiation complex
